LOC103837858 targets
Brassica rapa, PlantRegMap

Genes with the motif in their promoter (1225):
LOC103842474, LOC103850791, LOC103859548, LOC103848541, LOC103865931, LOC103832418, LOC103862077, LOC103850815, LOC103861268, LOC103829102, LOC103853364, LOC103855886, LOC103862505, LOC103853306, LOC103833708, LOC103841039, LOC103836555, LOC103828475, LOC103867949, LOC103847323, LOC103872468, LOC103856869, LOC103834272, LOC103856410, LOC103858077,
LOC103865513, LOC103833990, LOC103830428, LOC103842822, LOC103859023, LOC103828807, LOC103871838, LOC103858318, TRNAK-CUU, LOC103834476, LOC103862403, LOC103872487, LOC103833893, LOC103872389, LOC103847516, LOC103828139, LOC103870693, LOC103835899, LOC103859197, LOC103846846, LOC103845821, LOC103841553, LOC103850586, LOC103836129, LOC103853358,
LOC103867056, LOC103850918, LOC103853229, LOC103846908, LOC103839641, LOC103869405, LOC103840276, LOC103868034, LOC103843696, LOC103845116, LOC103840636, LOC103836770, LOC103849869, LOC103859903, LOC103852680, LOC103869500, LOC103867084, LOC103840012, LOC103861143, LOC103841641, LOC103873365, LOC103854230, LOC103846299, LOC103868169, LOC103827961,
LOC103835073, LOC103841862, LOC103844302, LOC103859379, LOC103852415, LOC103852238, LOC103843271, LOC103873652, LOC103866994, LOC103869241, LOC103835877, LOC103829937, LOC103859490, LOC103875454, LOC103855126, LOC103840891, LOC103827998, LOC103832836, LOC103845859, LOC103859433, LOC103851349, LOC103875153, LOC103837789, LOC103869561, LOC103863161,
LOC103858147, LOC103870427, LOC103831882, LOC103859735, LOC103858221, LOC103855123, LOC103848933, LOC103848088, LOC103854256, LOC103829152, LOC103859453, LOC103831453, LOC103827911, LOC103858265, LOC103858640, LOC103848591, LOC103864002, LOC103830726, LOC103852409, LOC103857668, LOC103841284, LOC103836706, TRNAG-CCC, LOC103829704, LOC103860014,
LOC103829668, LOC103849357, LOC103831342, LOC103859969, TRNAS-UGA, LOC103840143, LOC103854322, LOC103833575, LOC103868999, LOC103856563, LOC103847821, LOC103857256, LOC103858681, LOC103855657, LOC103871546, LOC103844778, LOC103865556, LOC103862710, LOC103872597, LOC103829347, LOC103864438, TRNAT-UGU, LOC103853793, LOC103837443, LOC103861721,
LOC103838495, LOC103867594, LOC103831208, LOC103861641, LOC103838957, LOC103863525, LOC103873152, LOC103867551, LOC103858169, LOC103862059, LOC103848552, LOC103856497, LOC103853856, LOC103830511, LOC103859634, LOC103855938, LOC103857769, LOC103853259, LOC103862168, LOC103862542, LOC103858752, LOC103864935, LOC103829778, LOC103871313, TRNAL-CAA,
LOC103853096, LOC103862768, LOC103867181, LOC103873738, LOC103872280, LOC103858536, LOC103844363, LOC103852159, LOC103834461, LOC103874365, LOC103837355, LOC103830635, LOC103857820, LOC103871796, LOC103855159, LOC103875136, LOC103832810, LOC103849539, LOC103838240, LOC103838046, LOC103870060, LOC103846335, LOC103846208, LOC103860810, LOC103871660,
LOC103830717, LOC103851957, LOC103863806, LOC103834680, LOC103847637, LOC103844963, LOC103829585, LOC103852501, LOC103870725, LOC103828734, LOC103869226, LOC103864177, LOC103854061, LOC103852030, LOC103869921, LOC103870780, LOC103854029, LOC103864939, LOC103846464, LOC103869877, LOC103865858, LOC103834762, LOC103842890, LOC103874130, LOC103875393,
LOC103850909, LOC103856568, LOC103843364, LOC103835085, LOC103853452, LOC103830273, LOC103841489, LOC103863597, LOC103839732, LOC103857739, LOC103870130, LOC103873428, LOC103858224, LOC103835950, LOC103833361, LOC103835910, LOC103836126, LOC103874713, LOC103836845, LOC103850452, LOC103849143, LOC103866896, LOC103853164, LOC103859885, LOC103855358,
LOC103830325, LOC103873013, LOC103830356, LOC103854015, LOC103861817, LOC103860100, LOC103847914, LOC103868878, LOC103833095, LOC103869275, LOC103864175, LOC103833970, LOC103850002, LOC103835400, LOC103869169, LOC103838238, LOC103863694, LOC103837492, LOC103870162, LOC103855661, LOC103832347, LOC103844221, LOC103860152, LOC103846099, LOC103833865,
LOC103866385, LOC103868671, LOC103861048, LOC103835065, LOC103862180, LOC103842882, TRNAA-CGC, LOC103860079, LOC103839420, LOC103866000, LOC103844499, LOC103867713, LOC103860178, LOC103849615, LOC103850104, LOC103856190, LOC103846374, LOC103831282, LOC103865437, LOC103869428, LOC103851971, LOC103861516, LOC103850684, LOC103874494, LOC103872588,
LOC103874561, LOC103870425, LOC103845298, LOC103838649, LOC103836844, LOC103873003, LOC103849620, LOC103855349, LOC103845234, LOC103841626, LOC103854640, LOC103866745, LOC103857616, LOC103846142, LOC103846160, LOC103874342, LOC103861242, LOC103848028, LOC103861261, LOC103849465, LOC103875460, LOC103834451, LOC103833440, LOC103851471, LOC103844092,
LOC103869671, LOC103840895, LOC103845051, LOC103850286, LOC103862364, LOC103844224, LOC103834733, LOC103853774, LOC103868464, LOC103873853, LOC103843095, LOC103855124, LOC103829864, LOC103847528, LOC103873441, LOC103869924, LOC103868090, LOC103843401, LOC103850041, LOC103859904, LOC103843252, LOC103839785, LOC103841084, LOC103853060, LOC103851511,
LOC103847430, LOC103839172, LOC103847762, LOC103868600, LOC103851928, LOC103863083, LOC103846107, LOC103829165, LOC103869994, LOC103858243, LOC103866383, LOC103831216, LOC103862072, LOC103871608, LOC103863422, LOC103870605, LOC103838038, LOC103846212, LOC103863508, LOC103829122, LOC103853346, LOC103865644, LOC103844370, LOC103846813, LOC103832838,
LOC103858938, LOC103855766, LOC103832714, LOC103867194, LOC103855173, LOC103868146, LOC103859195, LOC103845249, LOC103835949, LOC103840637, LOC103830075, LOC103850296, LOC103864868, LOC103838571, LOC103842707, LOC103859551, LOC103831647, LOC103864967, LOC103864221, LOC103840752, LOC103849686, LOC103836757, LOC103834668, LOC103870574, LOC103839757,
LOC103866708, LOC103870372, LOC103866223, LOC103836919, LOC103832925, LOC103863690, LOC103853903, LOC103863800, LOC103869613, LOC103844424, LOC103828982, LOC103841788, LOC103847308, LOC103854527, LOC103857349, LOC103848101, LOC103829943, LOC103846526, LOC103859500, LOC103867431, LOC103874813, LOC103841797, LOC103874833, LOC103840667, LOC103858082,
LOC103849629, LOC103854545, LOC103835846, LOC103871768, LOC103856534, LOC103831358, LOC103841145, LOC103875450, LOC103857053, LOC103866257, LOC103861913, LOC103846047, LOC103851764, LOC103830718, LOC103875117, LOC103839973, LOC103829407, LOC103829442, LOC103867596, LOC103873686, LOC103843723, LOC103863715, LOC103872903, LOC103839395, LOC103835589,
LOC103846531, TRNAV-AAC, LOC103864241, LOC103856197, LOC103864024, LOC103871583, LOC103870163, LOC103852450, LOC103872542, LOC103843381, LOC103872723, LOC103862026, LOC103860715, LOC103831346, LOC103868179, LOC103858108, LOC103846352, LOC103832921, LOC103842643, LOC103864176, LOC103865756, LOC103836661, LOC103831833, LOC103864752, LOC103830664,
LOC103849488, LOC103868020, LOC103840662, LOC103868618, LOC103860657, LOC103870068, LOC103829409, LOC103849100, LOC103874663, LOC103871363, LOC103832954, LOC103856953, LOC103845801, LOC103849593, LOC103849936, LOC103846730, LOC103839276, LOC103849401, LOC103828254, LOC103859932, LOC103874519, LOC103872691, LOC103875002, LOC103837994, LOC103832677,
LOC103853861, LOC103872390, LOC103873231, LOC103830985, LOC103829354, LOC103869961, LOC103829732, LOC103839171, LOC103866247, LOC103853570, LOC103857953, LOC103832811, LOC103867445, LOC103849817, LOC103874249, LOC103866637, LOC103834932, LOC103872629, LOC103859989, LOC103868469, LOC103836532, LOC103862684, LOC103840482, LOC103829882, LOC103842141,
LOC103838239, LOC103874129, LOC103836512, LOC103867505, LOC103847931, LOC103834325, LOC103862054, LOC103833279, LOC103847644, LOC103856493, LOC103853310, LOC103859834, LOC103844853, LOC103854171, LOC103833157, LOC103873663, LOC103842344, LOC103852476, LOC103853981, LOC103872780, LOC103850732, LOC103835571, LOC103862504, LOC103852345, LOC103848914,
LOC103868460, LOC103852723, LOC103837993, LOC103833083, LOC103858093, LOC103842852, LOC103867065, LOC103846909, LOC103852627, LOC103846338, LOC103861515, LOC103846063, LOC103835767, LOC103862325, LOC103872973, LOC103841723, LOC103873811, LOC103833221, LOC103845582, LOC103870732, LOC103829126, LOC103872670, LOC103844643, LOC103859280, LOC103843651,
LOC103845662, LOC103839385, LOC103838709, LOC103867824, LOC103847129, LOC103870329, LOC103866622, LOC103864330, LOC103828491, LOC103842454, LOC103846300, LOC103873483, LOC103865748, LOC103855403, LOC103839906, LOC103827662, LOC103872950, LOC103837672, LOC103860029, LOC103844614, LOC103847457, LOC103866860, LOC103828032, LOC103829487, LOC103866923,
LOC103829568, LOC103872596, LOC103848032, LOC103865953, LOC103872076, LOC103857579, LOC103856189, LOC103871643, LOC103827625, LOC103868121, LOC103875152, LOC103831332, LOC103845084, LOC103849144, LOC103827626, LOC103838252, LOC103834930, LOC103849594, LOC103855347, LOC103830438, LOC103847342, LOC103867816, LOC103839473, LOC103871770, LOC103834183,
LOC103859901, LOC103848076, LOC103841960, LOC103863558, LOC103839514, LOC103864821, LOC103864726, LOC103869841, LOC103849118, LOC103859388, LOC103836565, LOC103857401, LOC103840489, LOC103866534, LOC103867823, LOC103862769, LOC103866667, LOC103850374, LOC103863148, LOC103841081, LOC103873284, LOC103853406, LOC103837512, LOC103842528, LOC103849078,
LOC103832433, LOC103841315, LOC103840921, LOC103873275, LOC103862036, LOC103861144, LOC103842032, LOC103869012, LOC103855603, LOC103864531, LOC103863206, LOC103870051, LOC103829467, LOC103869159, LOC103853101, LOC103846787, LOC103848099, LOC103871644, LOC103872447, LOC103852116, LOC103846494, LOC103838843, LOC103848002, LOC103867312, LOC103859319,
LOC103865747, LOC103842609, LOC103868969, LOC103872848, LOC103867628, LOC103840632, LOC103843447, LOC103866271, LOC103855759, LOC103845962, LOC103865368, LOC103849684, LOC103835105, LOC103829389, LOC103847623, LOC103860469, LOC103840017, LOC103828822, LOC103829366, LOC103842613, LOC103830853, LOC103868675, LOC103857392, LOC103850302, LOC103846101,
LOC103850424, LOC103861103, LOC103864666, LOC103867598, LOC103859502, LOC103837671, LOC103844470, LOC103828562, LOC103852308, LOC103849840, LOC103859642, LOC103866197, LOC103838638, LOC103858179, LOC103850097, LOC103841286, LOC103850259, LOC103829900, LOC103849487, LOC103845447, LOC103835289, LOC103837066, LOC103835063, TRNAI-UAU, LOC103842968,
LOC103831654, LOC103873578, LOC103863678, LOC103832061, LOC103870588, LOC103851964, LOC103863435, LOC103848920, LOC103830894, LOC103870608, LOC103834529, LOC103828087, LOC103849053, LOC103857237, LOC103829580, LOC103875210, LOC103871364, LOC103847561, LOC103835275, LOC103866521, LOC103847310, LOC103845808, LOC103838837, LOC103829378, LOC103839698,
LOC103859412, LOC103839507, LOC103839512, TRNAW-CCA, LOC103836514, LOC103874921, LOC103849442, LOC103857824, LOC103862987, LOC103828321, LOC103862243, LOC103838256, LOC103832429, LOC103857164, LOC103839339, LOC103853507, LOC103847640, LOC103847114, LOC103832160, LOC103848430, LOC103833291, LOC103846176, LOC103830278, LOC103855145, LOC103835425,
LOC103845670, LOC103833439, LOC103874816, LOC103866437, LOC103861720, LOC103854438, LOC103862764, LOC103867698, LOC103843914, LOC103847939, LOC103849588, LOC103866232, LOC103844694, LOC103856581, LOC103847771, LOC103856272, LOC103865255, LOC103840459, LOC103864596, LOC103847449, LOC103868657, LOC103873711, LOC103861856, LOC103865001, LOC103845967,
LOC103843031, LOC103840001, LOC103851899, LOC103861750, LOC103861159, LOC103828145, LOC103859404, LOC103828179, LOC103848457, LOC103850284, LOC103872374, LOC103845099, LOC103872078, LOC103859144, LOC103850308, LOC103864465, LOC103865164, LOC103865938, LOC103842172, LOC103844035, LOC103869681, LOC103852042, LOC103837641, LOC103870702, LOC103866229,
LOC103851376, LOC103869585, LOC103859256, LOC103851741, LOC103867309, LOC103865768, LOC103829197, LOC103855311, LOC103870003, LOC103835288, LOC103869715, LOC103842741, LOC103849260, LOC103869621, LOC103853021, LOC103861167, LOC103845588, LOC103841927, LOC103862311, LOC103837325, LOC103867086, LOC103839946, LOC103862154, LOC103840302, LOC103840750,
LOC103858390, LOC103865046, LOC103859552, LOC103864170, LOC103863807, LOC103856631, LOC103869363, LOC103869776, LOC103845030, LOC103833506, LOC103868111, LOC103853287, LOC103870596, LOC103866464, LOC103862834, LOC103841934, LOC103839301, LOC103847461, LOC103851569, LOC103832889, LOC103836827, LOC103853652, LOC103850748, LOC103872450, LOC103873211,
LOC103864162, LOC103869075, LOC103867399, LOC103840787, LOC103830481, LOC103869277, LOC103851032, LOC103856460, LOC103840809, LOC103840999, LOC103840883, LOC103837348, LOC103845879, LOC103852683, LOC103864234, LOC103832847, LOC103848728, LOC103847258, TRNAP-UGG, LOC103863094, LOC103857267, LOC103844463, LOC103875354, LOC103827814, LOC103836784,
LOC103832905, LOC103830548, TRNAD-GUC, LOC103858161, LOC103861134, LOC103868405, LOC103855665, LOC103839232, LOC103839822, LOC103832491, LOC103853773, LOC103848406, LOC103866618, LOC103868139, LOC103867850, LOC103866764, LOC103857105, LOC103872298, LOC103829669, LOC103843195, LOC103834486, LOC103861747, LOC103834336, LOC103856155, LOC103839888,
LOC103859607, LOC103850166, LOC103865762, LOC103863794, LOC103870918, LOC103850530, LOC103865444, LOC103872238, LOC103862733, LOC103839779, LOC103858170, LOC103843732, LOC103864431, LOC103868281, LOC103859542, LOC103860879, LOC103842584, LOC103844544, LOC103836394, LOC103832563, LOC103837507, LOC103858288, LOC103832691, LOC103861346, LOC103873005,
LOC103830209, LOC103872386, LOC103853100, LOC103865273, LOC103842510, LOC103836847, LOC103856016, LOC103835363, LOC103834840, LOC103834212, LOC103863291, LOC103871218, LOC103856614, LOC103855399, LOC103838653, LOC103852464, LOC103847799, LOC103859503, LOC103852214, MIR171B, LOC103863589, LOC103832427, LOC103845143, LOC103872603, LOC103833271,
LOC103875399, LOC103860164, LOC103873304, LOC103845238, LOC103861549, LOC103843410, LOC103860089, LOC103854344, LOC103851905, LOC103860434, LOC103864296, LOC103872635, LOC103847575, LOC103870696, LOC103832876, LOC103847845, LOC103828458, LOC103841543, LOC103840931, LOC103857009, LOC103849738, LOC103837600, LOC103842551, LOC103837540, LOC103865803,
LOC103846642, LOC103829142, LOC103828629, LOC103834172, LOC103828645, LOC103844416, LOC103828149, LOC103828363, LOC103834450, LOC103873062, LOC103862994, LOC103830213, LOC103841155, LOC103852416, LOC103871988, LOC103859438, LOC103865147, LOC103859884, LOC103853529, LOC103828257, LOC103874117, LOC103831299, LOC103839293, LOC103870278, LOC103850606,
LOC103835717, LOC103829166, LOC103828459, LOC103868353, LOC103840480, LOC103834519, LOC103846395, LOC103874237, LOC103846109, LOC103852593, LOC103858246, LOC103856188, LOC103845981, LOC103858793, LOC103870273, LOC103829927, LOC103858312, LOC103845061, LOC103847543, LOC103853938, LOC103856310, LOC103837664, LOC103870062, LOC103841424, LOC103875161,
LOC103854959, LOC103867860, LOC103831033, LOC103828966, LOC103871841, LOC103852626, LOC103869258, LOC103835627, LOC103848175, LOC103840593, LOC103841255, LOC103830189, LOC103832629, LOC103857889, LOC103857669, LOC103875105, LOC103860266, LOC103852463, LOC103847427, LOC103830352, LOC103843956, LOC103864963, LOC103830738, LOC103834273, LOC103837848,
LOC103835422, LOC103846072, LOC103841740, LOC103834702, LOC103857171, LOC103855761, LOC103833534, LOC103851000, LOC103871061, LOC103845233, LOC103854497, LOC103864764, LOC103870219, TRNAC-GCA, LOC103840058, LOC103838549, LOC103829676, LOC103869690, LOC103827976, LOC103866330, LOC103854641, LOC103838257, LOC103857190, LOC103871842, LOC103853859,
LOC103834770, LOC103861805, LOC103868617, LOC103835988, LOC103861074, LOC103870976, LOC103864969, LOC103836907, LOC103863502, LOC103869596, LOC103844993, LOC103856494, LOC103855633, LOC103870539, LOC103836601, LOC103841540, LOC103866721, LOC103839764, LOC103871868, LOC103869806, LOC103840509, LOC103848729, LOC103834487, LOC103858255, LOC103866498,
LOC103861911, LOC103851431, LOC103853326, LOC103873120, LOC103870573, LOC103872770, LOC103832825, LOC103830856, LOC103840994, LOC103843233, LOC103845345, LOC103853826, LOC103844810, LOC103840065, LOC103835990, LOC103874613, LOC103855356, LOC103870543, TRNAL-CAG, LOC103840549, LOC103871503, LOC103873118, LOC103843452, LOC103843634, LOC103836575,
LOC103834587, LOC103863857, LOC103855170, LOC103867892, LOC103842229, LOC103843378, LOC103843327, LOC103857586, LOC103833595, LOC103875307, LOC103849402, LOC103847190, LOC103850181, LOC103836314, LOC103848493, LOC103852528, LOC103851114, LOC103846052, LOC103860487, LOC103843537, LOC103851990, LOC103868145, LOC103834999, LOC103830458, LOC103835486,
LOC103865763, LOC103841233, LOC103846211, LOC103837442, LOC103869814, LOC103842448, LOC103850955, LOC103849665, LOC103833799, LOC103837849, LOC103843272, LOC103873562, LOC103840905, LOC103847149, LOC103844091, LOC103866889, LOC103839927, LOC103847196, LOC103838629, LOC103843459, LOC103844577, LOC103844840, LOC103874986, LOC103835813, LOC103859454,
LOC103863061, LOC103828668, LOC103850998, LOC103840516, LOC103856352, LOC103833623, LOC103838353, LOC103832531, LOC103868005, LOC103834914, LOC103844422, LOC103863031, LOC103834332, LOC103853912, LOC103868191, LOC103867682, LOC103858247, LOC103847343, LOC103839150, LOC103858138, LOC103842583, LOC103856755, LOC103829515, LOC103844332, LOC103851046
